# RNA processing > RNA surveillance > mRNA deadenylation-dependent decay > mRNA helicase (DHH1/DDX6)

Organism: Oryza sativa ssp. japonica
Source: MapMan bin assignment (PLAZA 5.0)

Genes assigned to this bin (3):
- LOC4330120 (DEAD-box ATP-dependent RNA helicase 8-like)
- LOC4336501 (DEAD-box ATP-dependent RNA helicase 6-like)
- LOC4349053 (DEAD-box ATP-dependent RNA helicase 12-like)

Identifier: 16.4.2.6
Parent bin: RNA processing > RNA surveillance > mRNA deadenylation-dependent decay
